Organism: Rattus norvegicus (translated from human by orthology)

Regulation collected from pathway and interaction resources:
A0A0G2JSI8 activates [this gene product] [SPIKE; PMID 17721441]
A0A0G2JSI8 induces transcription of [this gene product] [DoRothEA-A, DoRothEA-reviews, HTRIdb, TFactS, DoRothEA confidence A; PMID 15048993, 20610535]
Nr1i2 (Nuclear receptor subfamily 1 group I member 2) induces transcription of [this gene product] [HTRI, HTRIdb, DoRothEA confidence D; PMID 19129222]
Binding partners, no direction known: Ezh2 [HPRD, SPIKE; PMID 16169070]

Target: A0A8I6AVR1
Identifier: A0A8I6AVR1